A KEGG organism pathway
Organism: Dermochelys coriacea (leatherback sea turtle) (Eukaryotes > Animals > Reptiles > Testudines)
Derived from the reference map by orthology, which does not show that the pathway is active here.

Reactions
* Sulfate <=> Adenylyl sulfate. ATP + Sulfate <=> Diphosphate + Adenylyl sulfate (R00529, EC 2.7.7.4). Catalysed by 3'-phosphoadenosine 5'-phosphosulfate synthase: PAPSS1 (119854623), PAPSS2 (119859278).
* Adenylyl sulfate => 3'-Phosphoadenylyl sulfate. ATP + Adenylyl sulfate <=> ADP + 3'-Phosphoadenylyl sulfate (R00509, EC 2.7.1.25). Catalysed by 3'-phosphoadenosine 5'-phosphosulfate synthase: PAPSS1, PAPSS2.
* 3'-Phosphoadenylyl sulfate => Adenylyl sulfate. 3'-Phosphoadenylyl sulfate + H2O <=> Adenylyl sulfate + Orthophosphate (R00508, EC 3.1.3.7). Catalysed by 3'(2'), 5'-bisphosphate nucleotidase: BPNT1 (119852995); Golgi-resident PAP phosphatase: BPNT2 (119851514).
* Hydrogen sulfide => S-Sulfanylglutathione. Hydrogen sulfide + Glutathione + Quinone <=> S-Sulfanylglutathione + Hydroquinone (R11929, EC 1.8.5.8). Catalysed by eukaryotic sulfide quinone oxidoreductase: SQOR (119862915).
* S-Sulfanylglutathione => Sulfite. S-Sulfanylglutathione + Oxygen + H2O <=> Glutathione + Sulfite (R08678, EC 1.13.11.18). Catalysed by sulfur dioxygenase: 119847811, 119848074.
* Methanethiol => Hydrogen sulfide. Methanethiol + Oxygen + H2O <=> Hydrogen sulfide + Formaldehyde + Hydrogen peroxide (R01851, EC 1.8.3.4). Catalysed by methanethiol oxidase: SELENBP1 (119847868).
* Thiosulfate => Sulfite. Thiosulfate + Cyanide ion <=> Sulfite + Thiocyanate (R01931, EC 2.8.1.1). Catalysed by thiosulfate/3-mercaptopyruvate sulfurtransferase: TST (119849652), MPST (119857179).

Name of this pathway: Sulfur metabolism - Dermochelys coriacea (leatherback sea turtle)
KEGG pathway dcc00920
Class: Metabolism > Energy metabolism

Sulfur is an essential element for life and the metabolism of organic sulfur compounds plays an important role in the global sulfur cycle. Sulfur occurs in various oxidation states ranging from +6 in sulfate to -2 in sulfide (H2S). Sulfate reduction can occur in both an energy consuming assimilatory pathway and an energy producing dissimilatory pathway. The assimilatory pathway, which is found in a wide range of organisms, produces reduced sulfur compounds for the biosynthesis of S-containing amino acids and does not lead to direct excretion of sulfide. In the dissimilatory pathway, which is restricted to obligatory anaerobic bacterial and archaeal lineages, sulfate (or sulfur) is the terminal electron acceptor of the respiratory chain producing large quantities of inorganic sulfide. Both pathways start from the activation of sulfate by reaction with ATP to form adenylyl sulfate (APS). In the assimilatory pathway APS is converted to 3'-phosphoadenylyl sulfate (PAPS) and then reduced to sulfite, and sulfite is further reduced to sulfide by the assimilatory sulfite reductase. In the dissimilatory pathway APS is directly reduced to sulfite, and sulfite is further reduced to sulfide by the dissimilatory sulfite reductase. The capacity for oxidation of sulfur is quite widespread among bacteria and archaea, comprising phototrophs and chemolithoautotrophs. The SOX (sulfur-oxidation) system is a well-known sulfur oxidation pathway and is found in both photosynthetic and non-photosynthetic sulfur-oxidizing bacteria. Green sulfur bacteria and purple sulfur bacteria carry out anoxygenic photosynthesis with reduced sulfur compounds such as sulfide and elemental sulfur, as well as thiosulfate (in some species with the SOX system), as the electron donor for photoautotrophic growth. In some chemolithoautotrophic sulfur oxidizers (such as Thiobacillus denitrificans), it has been suggested that dissimilatory sulfur reduction enzymes operate in the reverse direction, forming a sulfur oxidation pathway from sulfite to APS and then to sulfate.
